Organism: Martelella alba. Proteins placed by automatic annotation (unreviewed entries).

Member: N-acetylmuramic acid 6-phosphate etherase (EC 4.2.1.126). Genes: murQ (FJU08_02165, A0A506UJ88)
  N-acetyl-D-muramate 6-phosphate + H2O = N-acetyl-D-glucosamine 6-phosphate + (R)-lactate [RHEA:26410]

Pathway: N-acetylmuramate degradation (amino-sugar metabolism) in Martelella alba.
